A KEGG organism pathway
Organism: Methylobacter sp. S3L5C (Prokaryotes > Bacteria > other Gammaproteobacteria > Methylobacter)
Projected from a reference pathway through KEGG orthologs, so not all of it need apply to this organism.

[Genes]
KKZ03_19235: DNA mismatch repair protein MutS [K03555]
mutS (KKZ03_00425): DNA mismatch repair protein MutS [K03555]
mutL (KKZ03_04135): DNA mismatch repair endonuclease MutL [K03572]
uvrD (KKZ03_00375): DNA helicase II [K03657; EC 5.6.2.4]
sbcB (KKZ03_16025): exodeoxyribonuclease I [K01141; EC 3.1.11.1]
xseA (KKZ03_17700): exodeoxyribonuclease VII large subunit [K03601; EC 3.1.11.6]
KKZ03_12920: exodeoxyribonuclease VII small subunit [K03602; EC 3.1.11.6]
recJ (KKZ03_14850): single-stranded-DNA-specific exonuclease RecJ [K07462; EC 3.1.-.-]
KKZ03_14465: single-stranded DNA-binding protein [K03111]
ssb (KKZ03_15955): single-stranded DNA-binding protein [K03111]
dnaE (KKZ03_17180): DNA polymerase III subunit alpha [K02337; EC 2.7.7.7]
dnaN (KKZ03_05265): DNA polymerase III subunit beta [K02338; EC 2.7.7.7]
dnaX (KKZ03_17985): DNA polymerase III subunit gamma/tau [K02343; EC 2.7.7.7]
KKZ03_10605: DNA polymerase III subunit delta [K02340; EC 2.7.7.7]
KKZ03_07010: DNA polymerase III subunit delta' [K02341; EC 2.7.7.7]
KKZ03_21525: 3'-5' exoribonuclease [K02342; EC 2.7.7.7]
dnaQ (KKZ03_15855): DNA polymerase III subunit epsilon [K02342; EC 2.7.7.7]
KKZ03_17840: DNA polymerase III subunit chi [K02339; EC 2.7.7.7]
ligA (KKZ03_10560): NAD-dependent DNA ligase LigA [K01972; EC 6.5.1.2]

The pathway described above: Mismatch repair - Methylobacter sp. S3L5C
KEGG pathway mesl03430
Class: Genetic Information Processing > Replication and repair
